One subsystem of 2838947.3 (emmamglass/ProbioticsAndWomensHealth), a genome-scale metabolic model of Enterobacter quasimori: 18 reactions and 8 genes.
The model file names no subsystems; reactions are grouped by the subsystem or pathway that their identifiers have in BiGG, VMH, KEGG or MetaCyc, so a group may be only a fragment of its pathway.
Gene identifiers with a prefix, such as ecle:ECNIH2_22515, appear to be sequence matches in KEGG and can belong to other species.

- 3-Oxododecanoyl-CoA + CoA ⇌ Decanoyl-CoA + Acetyl-CoA in the cytosol. 3-ketoacyl-CoA thiolase (EC 2.3.1.16), encoded by ecle:ECNIH2_22515 or echg:FY206_17415.
- Butyryl-CoA + Acetyl-CoA ⇌ 3-Oxohexanoyl-CoA + CoA in the cytosol. Acetyl-Coa C-Acyltransferase, Putative / 3-Ketoacyl-Coa Thiolase, Putative (EC 2.3.1.16, 2.3.1.9), encoded by ecle:ECNIH2_22515 or ebg:FAI37_10980 or echg:FY206_17415.
- NADH + H+ + 3-Oxohexanoyl-CoA ⇌ NAD + (S)-Hydroxyhexanoyl-CoA in the cytosol. 3-Hydroxyacyl-Coa Dehydrogenase (C6:0) (EC 1.1.1.211, 1.1.1.35), encoded by ern:BFV67_21090 or lni:CWR52_19290.
- (S)-Hydroxyhexanoyl-CoA ⇌ (2E)-Hexenoyl-CoA + H2O in the cytosol. Enoyl-Coa Hydratase (C6:0) (EC 4.2.1.-, 4.2.1.17, 4.2.1.74), encoded by lni:CWR52_01825 or ern:BFV67_21090 or lni:CWR52_19290 or dex:HWD60_13890.
- 3-Oxopalmitoyl-CoA + CoA ⇌ Myristoyl-CoA + Acetyl-CoA in the cytosol. 3-ketoacyl-CoA thiolase (EC 2.3.1.155, 2.3.1.16), encoded by ecle:ECNIH2_22515 or echg:FY206_17415.
- Hexanoyl-CoA + Acetyl-CoA ⇌ 3-Oxooctanoyl-CoA + CoA in the cytosol. Acetyl-Coa C-Acyltransferase, Putative / 3-Ketoacyl-Coa Thiolase, Putative (EC 2.3.1.16), encoded by ecle:ECNIH2_22515 or echg:FY206_17415.
- NADH + H+ + 3-Oxooctanoyl-CoA ⇌ NAD + (S)-Hydroxyoctanoyl-CoA in the cytosol. 3-Hydroxyacyl-Coa Dehydrogenase (C8:0) (EC 1.1.1.211, 1.1.1.35), encoded by ern:BFV67_21090 or lni:CWR52_19290.
- (S)-Hydroxyoctanoyl-CoA ⇌ (2E)-Octenoyl-CoA + H2O in the cytosol. Enoyl-Coa Hydratase (C8:0) (EC 4.2.1.17, 4.2.1.74), encoded by lni:CWR52_01825 or ern:BFV67_21090 or lni:CWR52_19290 or dex:HWD60_13890 or pset:THL1_3536.
- 3-Oxotetradecanoyl-CoA + CoA ⇌ Lauroyl-CoA + Acetyl-CoA in the cytosol. 3-ketoacyl-CoA thiolase (EC 2.3.1.16), encoded by ecle:ECNIH2_22515 or echg:FY206_17415.
- 3-Oxodecanoyl-CoA + CoA ⇌ Octanoyl-CoA + Acetyl-CoA in the cytosol. 3-ketoacyl-CoA thiolase (EC 2.3.1.16), encoded by ecle:ECNIH2_22515 or echg:FY206_17415.
- (S)-Hydroxydecanoyl-CoA ⇌ (2E)-Decenoyl-CoA + H2O in the cytosol. Enoyl-Coa Hydratase (C10:0) (EC 4.2.1.17, 4.2.1.74), encoded by lni:CWR52_01825 or ern:BFV67_21090 or lni:CWR52_19290 or dex:HWD60_13890 or pset:THL1_3536.
- NADH + H+ + 3-Oxododecanoyl-CoA ⇌ NAD + (S)-3-Hydroxydodecanoyl-CoA in the cytosol. 3-Hydroxyacyl-Coa Dehydrogenase (C12:0) (EC 1.1.1.211, 1.1.1.35), encoded by ern:BFV67_21090 or lni:CWR52_19290.
- (S)-3-Hydroxydodecanoyl-CoA ⇌ (2E)-Dodecenoyl-CoA + H2O in the cytosol. Enoyl-Coa Hydratase (C12:0) (EC 4.2.1.17, 4.2.1.74), encoded by lni:CWR52_01825 or ern:BFV67_21090 or lni:CWR52_19290 or dex:HWD60_13890 or pset:THL1_3536.
- NADH + H+ + 3-Oxotetradecanoyl-CoA ⇌ NAD + (S)-3-Hydroxytetradecanoyl-CoA in the cytosol. 3-Hydroxyacyl-Coa Dehydrogenase (C14:0) (EC 1.1.1.211, 1.1.1.35), encoded by ern:BFV67_21090 or lni:CWR52_19290.
- (S)-3-Hydroxytetradecanoyl-CoA ⇌ (2E)-Tetradecenoyl-CoA + H2O in the cytosol. Enoyl-Coa Hydratase (C14:0) (EC 4.2.1.17, 4.2.1.74), encoded by lni:CWR52_01825 or ern:BFV67_21090 or lni:CWR52_19290 or dex:HWD60_13890 or pset:THL1_3536.
- NADH + H+ + 3-Oxopalmitoyl-CoA ⇌ NAD + (S)-3-Hydroxyhexadecanoyl-CoA in the cytosol. 3-Hydroxyacyl-Coa Dehydrogenase (C16:0) (EC 1.1.1.211, 1.1.1.35), encoded by ern:BFV67_21090 or lni:CWR52_19290.
- (S)-3-Hydroxyhexadecanoyl-CoA ⇌ (2E)-Hexadecenoyl-CoA + H2O in the cytosol. Enoyl-Coa Hydratase (C16:0) (EC 4.2.1.17, 4.2.1.74), encoded by lni:CWR52_01825 or ern:BFV67_21090 or lni:CWR52_19290 or dex:HWD60_13890 or pset:THL1_3536.
- (S)-3-Hydroxyacyl-CoA ⇌ trans-2-Enoyl-CoA + H2O in the cytosol. (3S)-3-Hydroxyacyl-CoA hydro-lyase (EC 4.2.1.-, 4.2.1.134, 4.2.1.17), encoded by dex:HWD60_13890.

Genes: ecle:ECNIH2_22515, echg:FY206_17415, ebg:FAI37_10980, lni:CWR52_01825, ern:BFV67_21090, lni:CWR52_19290, dex:HWD60_13890, pset:THL1_3536

Subsystem: Fatty acid elongation